EMBL GEMs Amycolatopsis saalfeldensis DSM 44993: Valine, leucine and isoleucine degradation
Organism: Amycolatopsis saalfeldensis DSM 44993
5 reactions and 3 genes.
The model file names no subsystems; reactions are grouped by the subsystem or pathway that their identifiers have in BiGG, VMH, KEGG or MetaCyc, so a group may be only a fragment of its pathway.

- H2O + 2-Methylprop-2-enoyl-CoA → (S)-3-Hydroxyisobutyryl-CoA in the cytosol. 3-hydroxyacyl-CoA dehydratase (3-hydroxyisobutyryl-CoA) (mitochondria) (EC 4.2.1.17), no gene assigned.
- H2O + Trans-2-Methylbut-2-enoyl-CoA ⇌ (S)-3-Hydroxy-2-methylbutyryl-CoA in the cytosol. 2 Methylprop 2 enoyl CoA  2 Methylbut 2 enoyl CoA (EC 4.2.1.17), encoded by WP_091620934.1 or WP_091622086.1.
- NAD+ + (S)-3-Hydroxy-2-methylbutyryl-CoA ⇌ H+ + NADH + 2-Methyl-3-acetoacetyl-CoA in the cytosol. 3 hydroxyacyl CoA dehydrogenase  2 Methylacetoacetyl CoA (EC 1.1.1.35), no gene assigned.
- CoA + 2-Methyl-3-acetoacetyl-CoA → Acetyl-CoA + Propanoyl-CoA in the cytosol. 2-Methylacetyl-CoA thiolase (EC 2.3.1.9), encoded by WP_091612177.1.
- (S)-3-Methyl-2-oxopentanoate + CoA + NAD+ → CO2 + NADH + 2-Methylbutanoyl-CoA in the cytosol. 2-oxoisovalerate dehydrogenase (acylating; 3-methyl-2-oxopentanoate) (EC 1.2.1.25), no gene assigned.